Organism: Capsaspora owczarzaki ATCC 30864. Proteins placed by automatic annotation (unreviewed entries).

Sub-pathway: XMP from IMP
Step 1 of 1: IMP dehydrogenase (EC 1.1.1.205). Genes: CAOG_006578 (A0A0D2WVJ0)
  IMP + NAD(+) + H2O = XMP + NADH + H(+) [RHEA:11708]

Pathway: XMP biosynthesis via de novo pathway (purine metabolism) in Capsaspora owczarzaki ATCC 30864.
